Pathway: Phenazine biosynthesis - Chondromyces crocatus
KEGG pathway ccro00405
Organism: Chondromyces crocatus (Prokaryotes > Bacteria > Myxococcota > Chondromyces)
Genes are placed on KEGG's reference pathway by orthology. The organism may not use every step.
Class: Metabolism > Biosynthesis of other secondary metabolites

Reactions:
  (5S,6S)-6-Amino-5-hydroxycyclohexa-1,3-diene-1-carboxylate <=> (1R,6S)-6-Amino-5-oxocyclohex-2-ene-1-carboxylate (R09707, EC 5.3.3.17). Catalysed by trans-2,3-dihydro-3-hydroxyanthranilate isomerase: phzF (CMC5_007820).
  Chorismate => Anthranilate. Chorismate + L-Glutamine <=> Anthranilate + Pyruvate + L-Glutamate (R00986, EC 4.1.3.27). Catalysed by anthranilate synthase component I: trpE (CMC5_022080), CMC5_046420; anthranilate synthase component II: CMC5_052280.
